Lelliottia_amnigena_S3_bc3__testmultiplegenomes_RAST_fbamodel_SEED_model (TheMEMOLab/SalmonMicrobialGenomeAtlas_SMGA): Transport (part 3 of 3)
Organism: Lelliottia amnigena
205 reactions and 387 genes.
The model file names no subsystems; reactions are grouped by the subsystem or pathway that their identifiers have in BiGG, VMH, KEGG or MetaCyc, so a group may be only a fragment of its pathway.

128. monosaccharide transporting ATPase (rxn05160_c0), EC 3.6.3.17
   H2O [cytosol_0] + ATP [cytosol_0] + D-Ribose [extracellular_0] → ADP [cytosol_0] + Phosphate [cytosol_0] + H+ [cytosol_0] + D-Ribose [cytosol_0]
   Genes: Lelliottia_amnigena_S3_bc3__testmultiplegenomes.RAST.CDS.2493 or Lelliottia_amnigena_S3_bc3__testmultiplegenomes.RAST.CDS.2492 or Lelliottia_amnigena_S3_bc3__testmultiplegenomes.RAST.CDS.2495 or Lelliottia_amnigena_S3_bc3__testmultiplegenomes.RAST.CDS.2494

129. Hypoxanthine ion-coupled transport (rxn05201_c0)
   H+ [extracellular_0] + HYXN [extracellular_0] ⇌ H+ [cytosol_0] + HYXN [cytosol_0]
   Genes: Lelliottia_amnigena_S3_bc3__testmultiplegenomes.RAST.CDS.2838

130. sulfoacetate transport via ABC system (rxn05656_c0)
   H2O [cytosol_0] + ATP [cytosol_0] + Sulfoacetate [extracellular_0] → ADP [cytosol_0] + Phosphate [cytosol_0] + H+ [cytosol_0] + Sulfoacetate [cytosol_0]
   Genes: (Lelliottia_amnigena_S3_bc3__testmultiplegenomes.RAST.CDS.4064 or Lelliottia_amnigena_S3_bc3__testmultiplegenomes.RAST.CDS.4065) or (Lelliottia_amnigena_S3_bc3__testmultiplegenomes.RAST.CDS.4062 or Lelliottia_amnigena_S3_bc3__testmultiplegenomes.RAST.CDS.4061) or Lelliottia_amnigena_S3_bc3__testmultiplegenomes.RAST.CDS.4060

131. thiosulfate transport via ABC system (rxn05176_c0), EC 3.6.3.25, 7.3.2.d
   H2O [cytosol_0] + ATP [cytosol_0] + H2S2O3 [extracellular_0] → ADP [cytosol_0] + Phosphate [cytosol_0] + H+ [cytosol_0] + H2S2O3 [cytosol_0]
   Genes: Lelliottia_amnigena_S3_bc3__testmultiplegenomes.RAST.CDS.1134 or Lelliottia_amnigena_S3_bc3__testmultiplegenomes.RAST.CDS.1138

132. maltohexaose transport via ABC system (periplasm) (rxn08869_c0)
   H2O [cytosol_0] + ATP [cytosol_0] + Maltohexaose [extracellular_0] → ADP [cytosol_0] + Phosphate [cytosol_0] + H+ [cytosol_0] + Maltohexaose [cytosol_0]
   Genes: Lelliottia_amnigena_S3_bc3__testmultiplegenomes.RAST.CDS.2810 or (Lelliottia_amnigena_S3_bc3__testmultiplegenomes.RAST.CDS.2809 or Lelliottia_amnigena_S3_bc3__testmultiplegenomes.RAST.CDS.2808)

133. TYRt6 (rxn05301_c0), EC 2.A.3.1.-
   H+ [extracellular_0] + L-Tyrosine [extracellular_0] ⇌ H+ [cytosol_0] + L-Tyrosine [cytosol_0]
   Genes: Lelliottia_amnigena_S3_bc3__testmultiplegenomes.RAST.CDS.3271 or Lelliottia_amnigena_S3_bc3__testmultiplegenomes.RAST.CDS.594

134. potassium transport out via proton antiport (rxn05596_c0), EC 2.A.37.-.-
   H+ [extracellular_0] + K+ [cytosol_0] → H+ [cytosol_0] + K+ [extracellular_0]
   Genes: Lelliottia_amnigena_S3_bc3__testmultiplegenomes.RAST.CDS.2087 or Lelliottia_amnigena_S3_bc3__testmultiplegenomes.RAST.CDS.3203

135. ABC type manganese permease complex (rxn05149_c0), EC 3.6.3.35, 3.A.1.15.-, 7.2.2.c
   H2O [cytosol_0] + ATP [cytosol_0] + Mn2+ [extracellular_0] → ADP [cytosol_0] + Phosphate [cytosol_0] + Mn2+ [cytosol_0] + H+ [cytosol_0]
   Genes: Lelliottia_amnigena_S3_bc3__testmultiplegenomes.RAST.CDS.3690 and Lelliottia_amnigena_S3_bc3__testmultiplegenomes.RAST.CDS.3692 and Lelliottia_amnigena_S3_bc3__testmultiplegenomes.RAST.CDS.3693 and Lelliottia_amnigena_S3_bc3__testmultiplegenomes.RAST.CDS.3691

136. Vitamin ABC transport (rxn05187_c0)
   H2O [cytosol_0] + ATP [cytosol_0] + Vitamin B12 [extracellular_0] → ADP [cytosol_0] + Phosphate [cytosol_0] + H+ [cytosol_0] + Vitamin B12 [cytosol_0]
   Genes: (Lelliottia_amnigena_S3_bc3__testmultiplegenomes.RAST.CDS.3318 or Lelliottia_amnigena_S3_bc3__testmultiplegenomes.RAST.CDS.3319) or Lelliottia_amnigena_S3_bc3__testmultiplegenomes.RAST.CDS.4376 or Lelliottia_amnigena_S3_bc3__testmultiplegenomes.RAST.CDS.4399

137. methanesulfonate transport via ABC system (rxn05621_c0)
   H2O [cytosol_0] + ATP [cytosol_0] + methanesulfonate [extracellular_0] → ADP [cytosol_0] + Phosphate [cytosol_0] + H+ [cytosol_0] + methanesulfonate [cytosol_0]
   Genes: (Lelliottia_amnigena_S3_bc3__testmultiplegenomes.RAST.CDS.4065 or Lelliottia_amnigena_S3_bc3__testmultiplegenomes.RAST.CDS.4064) or (Lelliottia_amnigena_S3_bc3__testmultiplegenomes.RAST.CDS.4061 or Lelliottia_amnigena_S3_bc3__testmultiplegenomes.RAST.CDS.4062) or Lelliottia_amnigena_S3_bc3__testmultiplegenomes.RAST.CDS.4060

138. Uracil permease (rxn05197_c0), EC 2.A.40.-.-
   H+ [extracellular_0] + Uracil [extracellular_0] ⇌ H+ [cytosol_0] + Uracil [cytosol_0]
   Genes: Lelliottia_amnigena_S3_bc3__testmultiplegenomes.RAST.CDS.4139 or Lelliottia_amnigena_S3_bc3__testmultiplegenomes.RAST.CDS.1179 or Lelliottia_amnigena_S3_bc3__testmultiplegenomes.RAST.CDS.1179

139. ATP phosphohydrolase polar amino acid importing (rxn05155_c0), EC 3.6.3.21, 7.4.2.1
   H2O [cytosol_0] + ATP [cytosol_0] + L-Glutamine [extracellular_0] → ADP [cytosol_0] + Phosphate [cytosol_0] + L-Glutamine [cytosol_0] + H+ [cytosol_0]
   Genes: Lelliottia_amnigena_S3_bc3__testmultiplegenomes.RAST.CDS.3907 or Lelliottia_amnigena_S3_bc3__testmultiplegenomes.RAST.CDS.3909 or Lelliottia_amnigena_S3_bc3__testmultiplegenomes.RAST.CDS.3908

140. L-glutamine reversible transport via proton symport (rxn09678_c0)
   L-Glutamine [extracellular_0] + H+ [extracellular_0] ⇌ L-Glutamine [cytosol_0] + H+ [cytosol_0]
   Genes: unknown gene

141. Octadecanoate transport via proton symport (rxn10161_c0)
   H+ [extracellular_0] + ocdca [extracellular_0] ⇌ H+ [cytosol_0] + ocdca [cytosol_0]
   Genes: Lelliottia_amnigena_S3_bc3__testmultiplegenomes.RAST.CDS.1093 or Lelliottia_amnigena_S3_bc3__testmultiplegenomes.RAST.CDS.4835

142. Methanol diffusion (rxn10570_c0)
   Methanol [extracellular_0] ⇌ Methanol [cytosol_0]
   Genes: unknown gene

143. Potassium uptake (rxn05206_c0), EC 1.A.1.-.-
   K+ [cytosol_0] → K+ [extracellular_0]
   Genes: Lelliottia_amnigena_S3_bc3__testmultiplegenomes.RAST.CDS.3905

144. thymine transport in/out via proton symport (rxn05659_c0)
   H+ [extracellular_0] + Thymine [extracellular_0] ⇌ H+ [cytosol_0] + Thymine [cytosol_0]
   Genes: Lelliottia_amnigena_S3_bc3__testmultiplegenomes.RAST.CDS.4139

145. Lactose transport via proton symport (periplasm) (rxn08781_c0)
   H+ [extracellular_0] + LACT [extracellular_0] ⇌ H+ [cytosol_0] + LACT [cytosol_0]
   Genes: Lelliottia_amnigena_S3_bc3__testmultiplegenomes.RAST.CDS.2440

146. L-rhamnose transport via proton symport (rxn05646_c0)
   H+ [extracellular_0] + L-Rhamnose [extracellular_0] ⇌ H+ [cytosol_0] + L-Rhamnose [cytosol_0]
   Genes: Lelliottia_amnigena_S3_bc3__testmultiplegenomes.RAST.CDS.2425

147. thiamine transport via ABC system (rxn05177_c0), EC 7.6.2.p
   H2O [cytosol_0] + ATP [cytosol_0] + Thiamin [extracellular_0] → ADP [cytosol_0] + Phosphate [cytosol_0] + H+ [cytosol_0] + Thiamin [cytosol_0]
   Genes: Lelliottia_amnigena_S3_bc3__testmultiplegenomes.RAST.CDS.3225 and Lelliottia_amnigena_S3_bc3__testmultiplegenomes.RAST.CDS.3223 and Lelliottia_amnigena_S3_bc3__testmultiplegenomes.RAST.CDS.3224

148. Thiamine transporter (rxn09657_c0)
   Thiamin [extracellular_0] + H+ [extracellular_0] ⇌ Thiamin [cytosol_0] + H+ [cytosol_0]
   Genes: unknown gene

149. PHEt6 (rxn05306_c0), EC 2.A.3.1.-
   L-Phenylalanine [extracellular_0] + H+ [extracellular_0] ⇌ L-Phenylalanine [cytosol_0] + H+ [cytosol_0]
   Genes: Lelliottia_amnigena_S3_bc3__testmultiplegenomes.RAST.CDS.3271 and Lelliottia_amnigena_S3_bc3__testmultiplegenomes.RAST.CDS.3625

150. Maltose permease MAL31 (rxn05605_c0), EC 2.A.56.-.-
   H+ [extracellular_0] + L-Malate [extracellular_0] ⇌ H+ [cytosol_0] + L-Malate [cytosol_0]
   Genes: Lelliottia_amnigena_S3_bc3__testmultiplegenomes.RAST.CDS.583 or Lelliottia_amnigena_S3_bc3__testmultiplegenomes.RAST.CDS.2902

151. Fucose 1-phosphate transport via phosphate antiport (rxn10188_c0)
   2 Phosphate [cytosol_0] + L-Fucose 1-phosphate [extracellular_0] ⇌ 2 Phosphate [extracellular_0] + L-Fucose 1-phosphate [cytosol_0]
   Genes: Lelliottia_amnigena_S3_bc3__testmultiplegenomes.RAST.CDS.2571

152. shikimate transport in via proton symport (periplasm) (rxn09256_c0)
   H+ [extracellular_0] + Shikimate [extracellular_0] ⇌ H+ [cytosol_0] + Shikimate [cytosol_0]
   Genes: Lelliottia_amnigena_S3_bc3__testmultiplegenomes.RAST.CDS.775 or Lelliottia_amnigena_S3_bc3__testmultiplegenomes.RAST.CDS.774

153. adenine transport in via proton symport (rxn05491_c0)
   H+ [extracellular_0] + Adenine [extracellular_0] ⇌ H+ [cytosol_0] + Adenine [cytosol_0]
   Genes: Lelliottia_amnigena_S3_bc3__testmultiplegenomes.RAST.CDS.2527 or (Lelliottia_amnigena_S3_bc3__testmultiplegenomes.RAST.CDS.1658 or Lelliottia_amnigena_S3_bc3__testmultiplegenomes.RAST.CDS.1657)

154. L-cystine transport via ABC system (rxn10415_c0), EC 3.A.1.3.-
   H2O [cytosol_0] + ATP [cytosol_0] + L-Cystine [extracellular_0] ⇌ ADP [cytosol_0] + Phosphate [cytosol_0] + H+ [cytosol_0] + L-Cystine [cytosol_0]
   Genes: Lelliottia_amnigena_S3_bc3__testmultiplegenomes.RAST.CDS.613 or Lelliottia_amnigena_S3_bc3__testmultiplegenomes.RAST.CDS.615 or Lelliottia_amnigena_S3_bc3__testmultiplegenomes.RAST.CDS.612

155. Reduced glutathione via ABC system (periplasm) (rxn08676_c0), EC 7.4.2.i
   H2O [cytosol_0] + ATP [cytosol_0] + GSH [extracellular_0] → ADP [cytosol_0] + Phosphate [cytosol_0] + GSH [cytosol_0] + H+ [cytosol_0]
   Genes: Lelliottia_amnigena_S3_bc3__testmultiplegenomes.RAST.CDS.3940 or Lelliottia_amnigena_S3_bc3__testmultiplegenomes.RAST.CDS.3941 or Lelliottia_amnigena_S3_bc3__testmultiplegenomes.RAST.CDS.3938 or Lelliottia_amnigena_S3_bc3__testmultiplegenomes.RAST.CDS.3939

156. Adenosylcobalamin transport via ABC system (periplasm) (rxn08070_c0), EC 3.6.3.33
   H2O [cytosol_0] + ATP [cytosol_0] + Calomide [extracellular_0] → ADP [cytosol_0] + Phosphate [cytosol_0] + H+ [cytosol_0] + Calomide [cytosol_0]
   Genes: Lelliottia_amnigena_S3_bc3__testmultiplegenomes.RAST.CDS.4376 or (Lelliottia_amnigena_S3_bc3__testmultiplegenomes.RAST.CDS.3319 or Lelliottia_amnigena_S3_bc3__testmultiplegenomes.RAST.CDS.3318) or Lelliottia_amnigena_S3_bc3__testmultiplegenomes.RAST.CDS.4399

157. D-alanyl-D-alanine (DalaDala) transport via ABC system (periplasm) (rxn08098_c0), EC 3.6.3.23
   H2O [cytosol_0] + ATP [cytosol_0] + Ala-Ala [extracellular_0] → ADP [cytosol_0] + Phosphate [cytosol_0] + H+ [cytosol_0] + Ala-Ala [cytosol_0]
   Genes: Lelliottia_amnigena_S3_bc3__testmultiplegenomes.RAST.CDS.2749 or Lelliottia_amnigena_S3_bc3__testmultiplegenomes.RAST.CDS.2751 or Lelliottia_amnigena_S3_bc3__testmultiplegenomes.RAST.CDS.2747 or Lelliottia_amnigena_S3_bc3__testmultiplegenomes.RAST.CDS.2748 or Lelliottia_amnigena_S3_bc3__testmultiplegenomes.RAST.CDS.2750

158. Chlorideproton antiport (rxn08233_c0)
   H+ [extracellular_0] + 2 Cl- [cytosol_0] → H+ [cytosol_0] + 2 Cl- [extracellular_0]
   Genes: Lelliottia_amnigena_S3_bc3__testmultiplegenomes.RAST.CDS.3315 or Lelliottia_amnigena_S3_bc3__testmultiplegenomes.RAST.CDS.3314

159. Transport of 4 hydroxybenzoate (rxn29120_c0)
   H+ [extracellular_0] + 4-Hydroxybenzoate [cytosol_0] ⇌ H+ [cytosol_0] + 4-Hydroxybenzoate [extracellular_0]
   Genes: Lelliottia_amnigena_S3_bc3__testmultiplegenomes.RAST.CDS.1987 or Lelliottia_amnigena_S3_bc3__testmultiplegenomes.RAST.CDS.1986

160. enterochelin transport (secretion) (rxn08508_c0)
   H+ [extracellular_0] + Enterobactin [cytosol_0] ⇌ H+ [cytosol_0] + Enterobactin [extracellular_0]
   Genes: Lelliottia_amnigena_S3_bc3__testmultiplegenomes.RAST.CDS.3704 or Lelliottia_amnigena_S3_bc3__testmultiplegenomes.RAST.CDS.3705

161. Heme transport via ABC system (rxn05148_c0)
   Heme [extracellular_0] + ATP [cytosol_0] + H2O [cytosol_0] ⇌ H+ [cytosol_0] + ADP [cytosol_0] + Phosphate [cytosol_0] + Heme [cytosol_0]
   Genes: unknown gene

162. Nicotinate transport Plasma membrane (rxn05310_c0)
   Niacin [extracellular_0] ⇌ Niacin [cytosol_0]
   Genes: unknown gene

163. L-cysteine reversible transport via proton symport (rxn09690_c0)
   H+ [extracellular_0] + L-Cysteine [extracellular_0] ⇌ H+ [cytosol_0] + L-Cysteine [cytosol_0]
   Genes: unknown gene

164. S adenosylmethionine permease SAM3 (rxn09696_c0)
   H+ [extracellular_0] + S-Adenosyl-L-methionine [extracellular_0] ⇌ H+ [cytosol_0] + S-Adenosyl-L-methionine [cytosol_0]
   Genes: unknown gene

165. Biotin uptake (rxn09693_c0)
   H+ [extracellular_0] + BIOT [extracellular_0] ⇌ BIOT [cytosol_0] + H+ [cytosol_0]
   Genes: unknown gene

166. folate transport via proton simport (rxn05255_c0)
   Folate [extracellular_0] + H+ [extracellular_0] ⇌ H+ [cytosol_0] + Folate [cytosol_0]
   Genes: unknown gene

167. Pyridoxal transport (rxn12666_c0)
   Pyridoxal [extracellular_0] ⇌ Pyridoxal [cytosol_0]
   Genes: unknown gene

168. riboflavin transport in via proton symport (rxn05645_c0)
   Riboflavin [extracellular_0] + H+ [extracellular_0] ⇌ Riboflavin [cytosol_0] + H+ [cytosol_0]
   Genes: unknown gene

169. Copper transporting ATPase (rxn05528_c0), EC 3.6.3.-, 3.6.3.4, 3.A.3.-.-
   H2O [cytosol_0] + ATP [cytosol_0] + Cu2+ [cytosol_0] → ADP [cytosol_0] + Phosphate [cytosol_0] + Cu2+ [extracellular_0] + H+ [cytosol_0]
   Genes: Lelliottia_amnigena_S3_bc3__testmultiplegenomes.RAST.CDS.3565 or Lelliottia_amnigena_S3_bc3__testmultiplegenomes.RAST.CDS.2209 or Lelliottia_amnigena_S3_bc3__testmultiplegenomes.RAST.CDS.2208

170. Copper transport via ABC system (rxn10481_c0)
   H2O [cytosol_0] + ATP [cytosol_0] + Cu2+ [extracellular_0] → ADP [cytosol_0] + Phosphate [cytosol_0] + Cu2+ [cytosol_0] + H+ [cytosol_0]
   Genes: Lelliottia_amnigena_S3_bc3__testmultiplegenomes.RAST.CDS.2209 or Lelliottia_amnigena_S3_bc3__testmultiplegenomes.RAST.CDS.3565 or Lelliottia_amnigena_S3_bc3__testmultiplegenomes.RAST.CDS.2208

171. Transport of succinate extracellular (rxn05654_c0), EC 2.A.56.-.-
   Succinate [extracellular_0] + H+ [extracellular_0] ⇌ Succinate [cytosol_0] + H+ [cytosol_0]
   Genes: (Lelliottia_amnigena_S3_bc3__testmultiplegenomes.RAST.CDS.2262 or Lelliottia_amnigena_S3_bc3__testmultiplegenomes.RAST.CDS.2261) or Lelliottia_amnigena_S3_bc3__testmultiplegenomes.RAST.CDS.3183 or Lelliottia_amnigena_S3_bc3__testmultiplegenomes.RAST.CDS.3742 or Lelliottia_amnigena_S3_bc3__testmultiplegenomes.RAST.CDS.583 or Lelliottia_amnigena_S3_bc3__testmultiplegenomes.RAST.CDS.2212 or Lelliottia_amnigena_S3_bc3__testmultiplegenomes.RAST.CDS.2902

172. Citrate transport via succinate antiport (periplasm) (rxn08216_c0)
   Succinate [cytosol_0] + Citrate [extracellular_0] ⇌ Succinate [extracellular_0] + Citrate [cytosol_0]
   Genes: Lelliottia_amnigena_S3_bc3__testmultiplegenomes.RAST.CDS.671

173. Succintate transport via proton symport (3 H) (rxn10157_c0)
   Succinate [extracellular_0] + 3 H+ [extracellular_0] → Succinate [cytosol_0] + 3 H+ [cytosol_0]
   Genes: Lelliottia_amnigena_S3_bc3__testmultiplegenomes.RAST.CDS.583 or Lelliottia_amnigena_S3_bc3__testmultiplegenomes.RAST.CDS.2902

174. Na plus Proline L symporter (rxn05221_c0)
   L-Proline [extracellular_0] + Na+ [extracellular_0] ⇌ L-Proline [cytosol_0] + Na+ [cytosol_0]
   Genes: Lelliottia_amnigena_S3_bc3__testmultiplegenomes.RAST.CDS.4151

175. L-proline transport via diffusion (extracellular to periplasm) (rxn09193_c0)
   L-Proline [cytosol_0] → L-Proline [extracellular_0]
   Genes: Lelliottia_amnigena_S3_bc3__testmultiplegenomes.RAST.CDS.3177 or Lelliottia_amnigena_S3_bc3__testmultiplegenomes.RAST.CDS.3178 or Lelliottia_amnigena_S3_bc3__testmultiplegenomes.RAST.CDS.2885

176. nonpolar amino acid transporting ATPase (rxn05165_c0), EC 3.6.3.22
   H2O [cytosol_0] + ATP [cytosol_0] + L-Proline [extracellular_0] → ADP [cytosol_0] + Phosphate [cytosol_0] + H+ [cytosol_0] + L-Proline [cytosol_0]
   Genes: Lelliottia_amnigena_S3_bc3__testmultiplegenomes.RAST.CDS.1418 or Lelliottia_amnigena_S3_bc3__testmultiplegenomes.RAST.CDS.1419 or Lelliottia_amnigena_S3_bc3__testmultiplegenomes.RAST.CDS.1420

177. L-proline transport in via proton symport (rxn05638_c0)
   H+ [cytosol_0] + L-Proline [cytosol_0] → H+ [extracellular_0] + L-Proline [extracellular_0]
   Genes: (Lelliottia_amnigena_S3_bc3__testmultiplegenomes.RAST.CDS.3178 or Lelliottia_amnigena_S3_bc3__testmultiplegenomes.RAST.CDS.2885 or Lelliottia_amnigena_S3_bc3__testmultiplegenomes.RAST.CDS.3177) or Lelliottia_amnigena_S3_bc3__testmultiplegenomes.RAST.CDS.3457

178. Na plus glutamate symport (rxn05298_c0)
   L-Glutamate [extracellular_0] + Na+ [extracellular_0] ⇌ L-Glutamate [cytosol_0] + Na+ [cytosol_0]
   Genes: Lelliottia_amnigena_S3_bc3__testmultiplegenomes.RAST.CDS.2243

179. GLUt2 (rxn05297_c0)
   L-Glutamate [cytosol_0] + H+ [cytosol_0] → L-Glutamate [extracellular_0] + H+ [extracellular_0]
   Genes: Lelliottia_amnigena_S3_bc3__testmultiplegenomes.RAST.CDS.2847 or Lelliottia_amnigena_S3_bc3__testmultiplegenomes.RAST.CDS.2847

180. ATP phosphohydrolase polar amino acid importing (rxn05146_c0), EC 3.6.3.21
   H2O [cytosol_0] + ATP [cytosol_0] + L-Glutamate [extracellular_0] → ADP [cytosol_0] + Phosphate [cytosol_0] + L-Glutamate [cytosol_0] + H+ [cytosol_0]
   Genes: Lelliottia_amnigena_S3_bc3__testmultiplegenomes.RAST.CDS.3774 or Lelliottia_amnigena_S3_bc3__testmultiplegenomes.RAST.CDS.3776 or Lelliottia_amnigena_S3_bc3__testmultiplegenomes.RAST.CDS.3775 or Lelliottia_amnigena_S3_bc3__testmultiplegenomes.RAST.CDS.3777

181. nonpolar amino acid transporting ATPase (rxn05161_c0), EC 3.6.3.22
   H2O [cytosol_0] + ATP [cytosol_0] + L-Leucine [extracellular_0] → ADP [cytosol_0] + Phosphate [cytosol_0] + H+ [cytosol_0] + L-Leucine [cytosol_0]
   Genes: Lelliottia_amnigena_S3_bc3__testmultiplegenomes.RAST.CDS.2193 or Lelliottia_amnigena_S3_bc3__testmultiplegenomes.RAST.CDS.2192 or Lelliottia_amnigena_S3_bc3__testmultiplegenomes.RAST.CDS.2198 or (Lelliottia_amnigena_S3_bc3__testmultiplegenomes.RAST.CDS.20 or Lelliottia_amnigena_S3_bc3__testmultiplegenomes.RAST.CDS.8) or Lelliottia_amnigena_S3_bc3__testmultiplegenomes.RAST.CDS.2195 or Lelliottia_amnigena_S3_bc3__testmultiplegenomes.RAST.CDS.2194 or Lelliottia_amnigena_S3_bc3__testmultiplegenomes.RAST.CDS.2191

182. L-leucine transport in via proton antiport (vacuolar) (rxn13339_c0)
   H+ [extracellular_0] + L-Leucine [cytosol_0] ⇌ H+ [cytosol_0] + L-Leucine [extracellular_0]
   Genes: Lelliottia_amnigena_S3_bc3__testmultiplegenomes.RAST.CDS.2906

183. Branched chain amino acid:H+ symporter (Leucine) (rxn05243_c0)
   H+ [extracellular_0] + L-Leucine [extracellular_0] → H+ [cytosol_0] + L-Leucine [cytosol_0]
   Genes: unknown gene

184. nonpolar amino acid transporting ATPase (rxn05219_c0), EC 3.6.3.22
   H2O [cytosol_0] + ATP [cytosol_0] + L-Methionine [extracellular_0] → ADP [cytosol_0] + Phosphate [cytosol_0] + L-Methionine [cytosol_0] + H+ [cytosol_0]
   Genes: ((Lelliottia_amnigena_S3_bc3__testmultiplegenomes.RAST.CDS.3578 or Lelliottia_amnigena_S3_bc3__testmultiplegenomes.RAST.CDS.3367 or Lelliottia_amnigena_S3_bc3__testmultiplegenomes.RAST.CDS.4442) and (Lelliottia_amnigena_S3_bc3__testmultiplegenomes.RAST.CDS.4443 or Lelliottia_amnigena_S3_bc3__testmultiplegenomes.RAST.CDS.3365 or Lelliottia_amnigena_S3_bc3__testmultiplegenomes.RAST.CDS.3366 or Lelliottia_amnigena_S3_bc3__testmultiplegenomes.RAST.CDS.3576)) or (Lelliottia_amnigena_S3_bc3__testmultiplegenomes.RAST.CDS.4441 or Lelliottia_amnigena_S3_bc3__testmultiplegenomes.RAST.CDS.3577 or Lelliottia_amnigena_S3_bc3__testmultiplegenomes.RAST.CDS.3368)

185. L-methionine transport out via proton antiport (rxn05615_c0)
   L-Methionine [cytosol_0] + H+ [extracellular_0] ⇌ L-Methionine [extracellular_0] + H+ [cytosol_0]
   Genes: Lelliottia_amnigena_S3_bc3__testmultiplegenomes.RAST.CDS.2906

186. L-methionine reversible transport via proton symport (rxn09672_c0)
   L-Methionine [extracellular_0] + H+ [extracellular_0] → L-Methionine [cytosol_0] + H+ [cytosol_0]
   Genes: unknown gene

187. zinc transport via ABC system (rxn05150_c0), EC 3.A.1.15.-, 7.2.2.s
   H2O [cytosol_0] + ATP [cytosol_0] + Zn2+ [extracellular_0] → ADP [cytosol_0] + Phosphate [cytosol_0] + Zn2+ [cytosol_0] + H+ [cytosol_0]
   Genes: (Lelliottia_amnigena_S3_bc3__testmultiplegenomes.RAST.CDS.525 or Lelliottia_amnigena_S3_bc3__testmultiplegenomes.RAST.CDS.1439 or Lelliottia_amnigena_S3_bc3__testmultiplegenomes.RAST.CDS.1438) or (Lelliottia_amnigena_S3_bc3__testmultiplegenomes.RAST.CDS.527 or Lelliottia_amnigena_S3_bc3__testmultiplegenomes.RAST.CDS.1440) or (Lelliottia_amnigena_S3_bc3__testmultiplegenomes.RAST.CDS.1441 or Lelliottia_amnigena_S3_bc3__testmultiplegenomes.RAST.CDS.526)

188. ZN2t4 (rxn05315_c0)
   Zn2+ [cytosol_0] + H+ [extracellular_0] + K+ [extracellular_0] ⇌ Zn2+ [extracellular_0] + H+ [cytosol_0] + K+ [cytosol_0]
   Genes: Lelliottia_amnigena_S3_bc3__testmultiplegenomes.RAST.CDS.3850

189. spermidine transport via ABC system (rxn05175_c0), EC 3.6.3.31
   H2O [cytosol_0] + ATP [cytosol_0] + Spermidine [extracellular_0] → ADP [cytosol_0] + Phosphate [cytosol_0] + H+ [cytosol_0] + Spermidine [cytosol_0]
   Genes: (Lelliottia_amnigena_S3_bc3__testmultiplegenomes.RAST.CDS.3962 and Lelliottia_amnigena_S3_bc3__testmultiplegenomes.RAST.CDS.3964 and Lelliottia_amnigena_S3_bc3__testmultiplegenomes.RAST.CDS.3963) or Lelliottia_amnigena_S3_bc3__testmultiplegenomes.RAST.CDS.4264 or Lelliottia_amnigena_S3_bc3__testmultiplegenomes.RAST.CDS.4263 or Lelliottia_amnigena_S3_bc3__testmultiplegenomes.RAST.CDS.4266 or Lelliottia_amnigena_S3_bc3__testmultiplegenomes.RAST.CDS.4265

190. spermidine transport in via proton antiport (rxn05652_c0)
   H+ [extracellular_0] + Spermidine [cytosol_0] ⇌ H+ [cytosol_0] + Spermidine [extracellular_0]
   Genes: Lelliottia_amnigena_S3_bc3__testmultiplegenomes.RAST.CDS.4678 or Lelliottia_amnigena_S3_bc3__testmultiplegenomes.RAST.CDS.4679

191. Pantothenate sodium symporter (periplasm) (rxn09165_c0)
   PAN [extracellular_0] + Na+ [extracellular_0] ⇌ PAN [cytosol_0] + Na+ [cytosol_0]
   Genes: Lelliottia_amnigena_S3_bc3__testmultiplegenomes.RAST.CDS.2006

192. Pantothenate reversible transport via proton symport (rxn05308_c0)
   PAN [cytosol_0] + H+ [cytosol_0] → H+ [extracellular_0] + PAN [extracellular_0]
   Genes: unknown gene

193. ATP phosphohydrolase polar amino acid importing (rxn05151_c0), EC 3.6.3.21
   H2O [cytosol_0] + ATP [cytosol_0] + L-Lysine [extracellular_0] → ADP [cytosol_0] + Phosphate [cytosol_0] + L-Lysine [cytosol_0] + H+ [cytosol_0]
   Genes: Lelliottia_amnigena_S3_bc3__testmultiplegenomes.RAST.CDS.1060 or Lelliottia_amnigena_S3_bc3__testmultiplegenomes.RAST.CDS.1057 or (Lelliottia_amnigena_S3_bc3__testmultiplegenomes.RAST.CDS.1058 or Lelliottia_amnigena_S3_bc3__testmultiplegenomes.RAST.CDS.1059) or (Lelliottia_amnigena_S3_bc3__testmultiplegenomes.RAST.CDS.1054 or Lelliottia_amnigena_S3_bc3__testmultiplegenomes.RAST.CDS.1055) or Lelliottia_amnigena_S3_bc3__testmultiplegenomes.RAST.CDS.1056

194. L-lysine transport in via proton symport (periplasm) (rxn08854_c0)
   L-Lysine [extracellular_0] + H+ [extracellular_0] ⇌ L-Lysine [cytosol_0] + H+ [cytosol_0]
   Genes: Lelliottia_amnigena_S3_bc3__testmultiplegenomes.RAST.CDS.944

195. L lysine transport out via proton antiport reversible (rxn05305_c0)
   L-Lysine [cytosol_0] + H+ [extracellular_0] → L-Lysine [extracellular_0] + H+ [cytosol_0]
   Genes: Lelliottia_amnigena_S3_bc3__testmultiplegenomes.RAST.CDS.2897

196. Mg2 plus importing ATPase (rxn08924_c0), EC 3.6.3.2, 7.2.2.m
   H2O [cytosol_0] + ATP [cytosol_0] + Mg [extracellular_0] → ADP [cytosol_0] + Phosphate [cytosol_0] + H+ [cytosol_0] + Mg [cytosol_0]
   Genes: unknown gene

197. magnesium transport in/out via permease (no H+) (rxn05616_c0), EC 1.A.35.-.-
   Mg [cytosol_0] ⇌ Mg [extracellular_0]
   Genes: Lelliottia_amnigena_S3_bc3__testmultiplegenomes.RAST.CDS.2325 or Lelliottia_amnigena_S3_bc3__testmultiplegenomes.RAST.CDS.2326

198. Cobalt-ABC transport (rxn05166_c0)
   H2O [cytosol_0] + ATP [cytosol_0] + Co2+ [extracellular_0] → ADP [cytosol_0] + Phosphate [cytosol_0] + H+ [cytosol_0] + Co2+ [cytosol_0]
   Genes: Lelliottia_amnigena_S3_bc3__testmultiplegenomes.RAST.CDS.1472 or (Lelliottia_amnigena_S3_bc3__testmultiplegenomes.RAST.CDS.1474 or Lelliottia_amnigena_S3_bc3__testmultiplegenomes.RAST.CDS.1473) or Lelliottia_amnigena_S3_bc3__testmultiplegenomes.RAST.CDS.1471

199. cobalt (Co+2) transport via diffusion (extracellular to periplasm) (rxn08241_c0)
   Co2+ [cytosol_0] ⇌ Co2+ [extracellular_0]
   Genes: Lelliottia_amnigena_S3_bc3__testmultiplegenomes.RAST.CDS.2326 or Lelliottia_amnigena_S3_bc3__testmultiplegenomes.RAST.CDS.2325

200. nonpolar amino acid transporting ATPase (rxn05179_c0), EC 3.6.3.22
   H2O [cytosol_0] + ATP [cytosol_0] + L-Isoleucine [extracellular_0] → ADP [cytosol_0] + Phosphate [cytosol_0] + H+ [cytosol_0] + L-Isoleucine [cytosol_0]
   Genes: Lelliottia_amnigena_S3_bc3__testmultiplegenomes.RAST.CDS.2193 or Lelliottia_amnigena_S3_bc3__testmultiplegenomes.RAST.CDS.2192 or Lelliottia_amnigena_S3_bc3__testmultiplegenomes.RAST.CDS.2198 or Lelliottia_amnigena_S3_bc3__testmultiplegenomes.RAST.CDS.2194 or (Lelliottia_amnigena_S3_bc3__testmultiplegenomes.RAST.CDS.20 or Lelliottia_amnigena_S3_bc3__testmultiplegenomes.RAST.CDS.8) or Lelliottia_amnigena_S3_bc3__testmultiplegenomes.RAST.CDS.2191

201. L-isoleucine transport in via proton antiport (vacuolar) (rxn13321_c0)
   H+ [extracellular_0] + L-Isoleucine [cytosol_0] ⇌ H+ [cytosol_0] + L-Isoleucine [extracellular_0]
   Genes: Lelliottia_amnigena_S3_bc3__testmultiplegenomes.RAST.CDS.2906

202. Branched chain amino acid:H+ symporter (Isoleucine) (rxn05244_c0)
   H+ [extracellular_0] + L-Isoleucine [extracellular_0] → H+ [cytosol_0] + L-Isoleucine [cytosol_0]
   Genes: unknown gene

203. nonpolar amino acid transporting ATPase (rxn05168_c0), EC 3.6.3.22
   H2O [cytosol_0] + ATP [cytosol_0] + L-Valine [extracellular_0] → ADP [cytosol_0] + Phosphate [cytosol_0] + H+ [cytosol_0] + L-Valine [cytosol_0]
   Genes: Lelliottia_amnigena_S3_bc3__testmultiplegenomes.RAST.CDS.2193 or Lelliottia_amnigena_S3_bc3__testmultiplegenomes.RAST.CDS.2192 or Lelliottia_amnigena_S3_bc3__testmultiplegenomes.RAST.CDS.2198 or Lelliottia_amnigena_S3_bc3__testmultiplegenomes.RAST.CDS.2194 or (Lelliottia_amnigena_S3_bc3__testmultiplegenomes.RAST.CDS.20 or Lelliottia_amnigena_S3_bc3__testmultiplegenomes.RAST.CDS.8) or Lelliottia_amnigena_S3_bc3__testmultiplegenomes.RAST.CDS.2191

204. L-valine:proton antiport (rxn44043_c0)
   H+ [extracellular_0] + L-Valine [cytosol_0] ⇌ H+ [cytosol_0] + L-Valine [extracellular_0]
   Genes: Lelliottia_amnigena_S3_bc3__testmultiplegenomes.RAST.CDS.2906

205. L-valine transport in via proton symport (rxn05669_c0)
   L-Valine [extracellular_0] + H+ [extracellular_0] → L-Valine [cytosol_0] + H+ [cytosol_0]
   Genes: unknown gene